Organism: Ahniella affigens. Proteins placed by automatic annotation (unreviewed entries).

Member: UDP-glucose 4-epimerase (EC 5.1.3.2). Genes: galE (C7S18_09210, A0A2P1PR90)
  UDP-alpha-D-glucose = UDP-alpha-D-galactose [RHEA:22168]

Pathway: galactose metabolism (carbohydrate metabolism) in Ahniella affigens.
